A KEGG organism pathway
Organism: Vicugna pacos (alpaca) (Eukaryotes > Animals > Mammals > Artiodactyla)
Genes are placed on KEGG's reference pathway by orthology. The organism may not use every step.

Interactions and regulation (reference wiring, genes placed by orthology)
EP300/CREBBP binds HIF1A/EPAS1.
HIF1A/EPAS1 induces expression of SLC2A1, VEGFA, TGFB1/TGFB2/TGFB3, PDGFB and TGFA.
EGLN3/EGLN2/EGLN1 activates HIF1A/EPAS1.
ARNT/ARNT2 binds HIF1A/EPAS1.
HGF activates MET.
MET activates GAB1 by phosphorylation.
MET activates GRB2.
GRB2 activates SOS2/SOS1.
GAB1 activates PIK3CD group (PIK3CD, PIK3CB, PIK3CA, PIK3R1, PIK3R3, PIK3R2), CRKL/CRK, PTPN11/102539029 [PTPN11] and GRB2.
PTPN11/102539029 [PTPN11] acts indirectly on MAPK1/MAPK3.
MAPK1/MAPK3 activates ETS1 and JUN by phosphorylation.
CRKL/CRK activates RAPGEF1.
RAPGEF1 activates RAP1A/RAP1B.
PIK3CD group acts indirectly on AKT1/AKT3/AKT2.
AKT1/AKT3/AKT2 inhibits BAD.
BRAF/RAF1/ARAF activates MAP2K1/MAP2K2 by phosphorylation.
MAP2K1/MAP2K2 activates MAPK1/MAPK3 by phosphorylation.
RAC1 activates PAK1 group (PAK1, PAK2, PAK3, PAK4, PAK5, PAK6).
CDC42 activates PAK1 group.
Fumarate inhibits EGLN3/EGLN2/EGLN1.

Genes
PIK3CD (102524821): phosphatidylinositol 4,5-bisphosphate 3-kinase catalytic subunit delta isoform [K00922; EC 2.7.1.153]
PIK3CB (102540289): phosphatidylinositol 4,5-bisphosphate 3-kinase catalytic subunit beta isoform [K00922; EC 2.7.1.153]
PIK3CA (102543068): phosphatidylinositol 4,5-bisphosphate 3-kinase catalytic subunit alpha isoform [K00922; EC 2.7.1.153]
FH (102539863): fumarate hydratase, mitochondrial isoform X1 [K01679; EC 4.2.1.2]
BAD (102538813): bcl2-associated agonist of cell death isoform X2 [K02158]
PIK3R1 (102532395): phosphatidylinositol 3-kinase regulatory subunit alpha isoform X1 [K02649]
PIK3R3 (102536225): phosphoinositide-3-kinase regulatory subunit alpha/beta/delta [K02649]
PIK3R2 (102536302): phosphatidylinositol 3-kinase regulatory subunit beta [K02649]
ETS1 (102535434): LOW QUALITY PROTEIN: protein C-ets-1 [K02678]
HRAS (102525363): GTPase HRas isoform X1 [K02833]
SOS2 (102541429): son of sevenless homolog 2 [K03099]
SOS1 (102543818): son of sevenless homolog 1 isoform X1 [K03099]
RBX1 (102535913): E3 ubiquitin-protein ligase RBX1 [K03868; EC 2.3.2.32]
CUL2 (102531689): cullin 2 [K03870]
VHL (102543226): von Hippel-Lindau disease tumor supressor [K03871]
ELOC (102540948): elongin-C [K03872]
102531002: elongin-B-like [K03873]
ELOB (116284127): elongin-B [K03873]
RAP1A (102544212): ras-related protein Rap-1A [K04353]
GRB2 (102532895): growth factor receptor-bound protein 2 [K04364]
BRAF (102528789): serine/threonine-protein kinase B-raf isoform X1 [K04365; EC 2.7.11.1]
RAF1 (102543308): RAF proto-oncogene serine/threonine-protein kinase isoform X1 [K04366; EC 2.7.11.1]
MAP2K1 (102530118): dual specificity mitogen-activated protein kinase kinase 1 [K04368; EC 2.7.12.2]
MAP2K2 (102534668): dual specificity mitogen-activated protein kinase kinase 2 [K04369; EC 2.7.12.2]
MAPK1 (102528720): mitogen-activated protein kinase 1 [K04371; EC 2.7.11.24]
MAPK3 (102536713): mitogen-activated protein kinase 3 [K04371; EC 2.7.11.24]
RAC1 (102543993): ras-related C3 botulinum toxin substrate 1 isoform X1 [K04392]
CDC42 (102530757): cell division control protein 42 homolog isoform X1 [K04393]
PAK1 (102543166): serine/threonine-protein kinase PAK 1 [K04409; EC 2.7.11.1]
PAK2 (102537616): serine/threonine-protein kinase PAK 2 [K04410; EC 2.7.11.1]
CRKL (102533491): crk-like protein [K04438]
CRK (102539935): adapter molecule crk isoform X1 [K04438]
JUN (102541687): LOW QUALITY PROTEIN: transcription factor AP-1 [K04448]
AKT1 (102526860): RAC-alpha serine/threonine-protein kinase isoform X1 [K04456; EC 2.7.11.1]
AKT3 (102542031): RAC-gamma serine/threonine-protein kinase isoform X1 [K04456; EC 2.7.11.1]
AKT2 (102546009): RAC-beta serine/threonine-protein kinase isoform X1 [K04456; EC 2.7.11.1]
EP300 (102531948): histone acetyltransferase p300 [K04498; EC 2.3.1.48]
CREBBP (102535153): LOW QUALITY PROTEIN: CREB-binding protein [K04498; EC 2.3.1.48]
MET (102538354): hepatocyte growth factor receptor isoform X3 [K05099; EC 2.7.10.1]
VEGFA (102536403): vascular endothelial growth factor A isoform X1 [K05448]
HGF (102532383): hepatocyte growth factor [K05460]
PAK3 (102544290): serine/threonine-protein kinase PAK 3 [K05733; EC 2.7.11.1]
PAK4 (102530768): serine/threonine-protein kinase PAK 4 [K05734; EC 2.7.11.1]
PAK6 (102540697): serine/threonine-protein kinase PAK 6 isoform X1 [K05735; EC 2.7.11.1]
PAK5 (102531142): serine/threonine-protein kinase PAK 5 [K05736; EC 2.7.11.1]
RAPGEF1 (102526154): LOW QUALITY PROTEIN: rap guanine nucleotide exchange factor 1 [K06277]
CDKN1A (102538980): cyclin-dependent kinase inhibitor 1 isoform X2 [K06625]
PTPN11 (102529754): tyrosine-protein phosphatase non-receptor type 11 isoform X3 [K07293; EC 3.1.3.48]
102539029: tyrosine-protein phosphatase non-receptor type 11-like [K07293; EC 3.1.3.48]
SLC2A1 (102542924): solute carrier family 2, facilitated glucose transporter member 1 [K07299]
KRAS (102529990): GTPase KRas isoform X2 [K07827]
NRAS (102534785): GTPase NRas [K07828]
RAP1B (102535500): ras-related protein Rap-1b [K07836]
HIF1A (102532981): hypoxia-inducible factor 1 alpha [K08268]
TGFA (102525265): protransforming growth factor alpha [K08774]
ARAF (102529339): serine/threonine-protein kinase A-Raf isoform X1 [K08845; EC 2.7.11.1]
EPAS1 (102533714): hypoxia-inducible factor 2 alpha [K09095]
ARNT (102545427): aryl hydrocarbon receptor nuclear translocator [K09097]
TFE3 (102538011): transcription factor E3 [K09105]
EGLN3 (102537733): egl nine homolog 3 [K09592; EC 1.14.11.29]
EGLN2 (102541517): egl nine homolog 2 isoform X1 [K09592; EC 1.14.11.29]
EGLN1 (102542335): egl nine homolog 1 [K09592; EC 1.14.11.29]
GAB1 (102529162): LOW QUALITY PROTEIN: GRB2-associated-binding protein 1 [K09593]
FLCN (102531324): folliculin [K09594]
PRCC (102529893): proline-rich protein PRCC [K13105]
TGFB1 (102539136): transforming growth factor beta-1 proprotein precursor [K13375]
TGFB2 (102543548): transforming growth factor beta-2 proprotein isoform X1 [K13376]
TGFB3 (102534848): transforming growth factor beta-3 proprotein [K13377]
ARNT2 (102544421): aryl hydrocarbon receptor nuclear translocator 2 [K15589]
PDGFB (102530206): platelet-derived growth factor subunit B [K17386]

The pathway described above: Renal cell carcinoma - Vicugna pacos (alpaca)
KEGG pathway vpc05211
Class: Human Diseases > Cancer: specific types
